Path2Models BMID000000140783: Sesquiterpenoid and triterpenoid biosynthesis
Organism: Cupriavidus taiwanensis LMG 19424
6 reactions and 4 genes.
The model assigns no subsystems; reactions are grouped by the KEGG pathway of their KEGG reaction, so a group may be only a fragment of its pathway. Arrows are two-way because the pipeline did not curate directions.

reaction | equation | compartment | EC | gene rule | PMID
farnesyl-diphosphate:farnesyl-diphosphate farnesyltransferase | 2 Farnesyl diphosphate <-> diphosphate(3-) + presqualene diphosphate | intracellular | 2.5.1.-, 2.5.1.103, 2.5.1.21, 2.5.1.96 | RALTA_RS16825 or MetaCyc_GJNE_3435_MONOMER | -
presqualene-diphosphate diphosphate-lyase (reducing, squalene-forming) | H(+) + presqualene diphosphate + NADPH <-> diphosphate(3-) + squalene + NADP(+) | intracellular | 1.3.1.-, 1.3.1.96, 2.5.1.21 | RALTA_RS16825 or MetaCyc_GJNE_3435_MONOMER | -
2-trans,6-trans-farnesol:NADP+ 1-oxidoreductase | H(+) + (2E,6E)-farnesal + NADPH <-> (2E,6E)-farnesol + NADP(+) | intracellular | 1.1.1.216 | - | -
squalene,NADPH:oxygen oxidoreductase (2,3-epoxidizing) | H(+) + squalene + dioxygen + NADPH <-> (S)-2,3-epoxysqualene + H2O + NADP(+) | intracellular | 1.14.13.132, 1.14.99.7 | - | -
squalene mutase (cyclizing) | squalene <-> hop-22(29)-ene | intracellular | 5.4.99.17 | shc or MetaCyc_GJNE_5162_MONOMER | -
squalene mutase (cyclizing) | H2O + squalene <-> hopan-22-ol | intracellular | 4.2.1.129, 5.4.99.17 | shc | -

Genes: RALTA_RS16825, MetaCyc_GJNE_3435_MONOMER, shc, MetaCyc_GJNE_5162_MONOMER